Asparagine biosynthesis in Lentilactobacillus buchneri ATCC 4005

Genome GCF_018314255.1 (Bacilli); 1 of 2 orthologous groups present.

- AsnB, Asparagine synthetase B (glutamine-hydrolyzing) (COG0367; EC 6.3.5.4): KE627_RS00510 (WP_056938755.1, 626 aa)
  L-aspartate + L-glutamine + ATP + H2O = L-asparagine + L-glutamate + AMP + diphosphate + H(+)
Not found in this genome: AsnA (COG2502)
